Organism: Rattus norvegicus (translated from human by orthology)
Evidence: text mining, prediction, high-throughput screens or automatic expansion of pathway diagrams; not curated as such by hand

Text-mined or predicted regulation:
Transcription factors without a cited paper, each regulates transcription of [this gene product]: A0A8I5ZMQ8, Egr1, Foxa1, Gata2, Gata3, Hnf4a, Prdm14, Runx1, Spi1, Tal1 [PAZAR, DoRothEA confidence D]; A6HB98, A6IHU9, Gtf2b, Nme2, Nr4a1, Pou4f2 [ReMap, DoRothEA confidence D]; Otx2 [JASPAR, ReMap, DoRothEA confidence C]

Target: Pde1a
Identifier: A0A8I6A416